One subsystem of Lactobacillus melliventris strain Hma8 (Tjmoutinho/Lactobacillus), a genome-scale metabolic model of Lactobacillus melliventris: 9 reactions and 8 genes.
The model file names no subsystems; reactions are grouped by the subsystem or pathway that their identifiers have in BiGG, VMH, KEGG or MetaCyc, so a group may be only a fragment of its pathway.

1. sn-Glycero-3-phosphocholine glycerophosphohydrolase, EC 3.1.4.2, 3.1.4.46
   H2O + Glycerophosphocholine => H+ + Glycerol-3-phosphate + Choline  (cytosol)
   Genes: 1218507_._3_._peg_._642 or 1218507_._3_._peg_._666

2. sn-Glycerol-3-phosphate:oxygen 2-oxidoreductase, EC 1.1.3.21
   O2 + Glycerol-3-phosphate => H2O2 + Glycerone-phosphate  (cytosol)
   Genes: 1218507_._3_._peg_._893

3. sn-Glycerol-3-phosphate:NADP+ 2-oxidoreductase, EC 1.1.1.94
   NADP + Glycerol-3-phosphate <=> NADPH + H+ + Glycerone-phosphate  (cytosol)
   Genes: 1218507_._3_._peg_._819 or 1218507_._3_._peg_._819

4. sn-Glycerol-3-phosphate:NAD+ 2-oxidoreductase, EC 1.1.1.8, 1.1.1.94
   NAD + Glycerol-3-phosphate <=> NADH + H+ + Glycerone-phosphate  (cytosol)
   Genes: 1218507_._3_._peg_._819 or 1218507_._3_._peg_._819

5. sn-Glycero-3-phosphoethanolamine glycerophosphohydrolase, EC 3.1.4.2, 3.1.4.46
   H2O + Glycerophosphoethanolamine <=> H+ + Glycerol-3-phosphate + Aminoethanol  (cytosol)
   Genes: 1218507_._3_._peg_._642 or 1218507_._3_._peg_._666

6. CTP:sn-glycerol-3-phosphate cytidylyltransferase, EC 2.7.7.39
   CTP + Glycerol-3-phosphate <=> PPi + CDPglycerol  (cytosol)
   Genes: 1218507_._3_._peg_._646

7. ethanolamine ammonia-lyase (acetaldehyde-forming), EC 4.3.1.7
   Aminoethanol <=> NH3 + Acetaldehyde  (cytosol)
   Genes: 1218507_._3_._peg_._1970

8. ATP:choline phosphotransferase, EC 2.7.1.32
   ATP + Choline <=> ADP + H+ + Phosphocholine  (cytosol)
   Genes: 1218507_._3_._peg_._1085

9. CTP:ethanolamine-phosphate cytidylyltransferase, EC 2.7.7.14
   CTP + Phosphoethanolamine <=> PPi + CDPethanolamine  (cytosol)
   Genes: 1218507_._3_._peg_._1390

Genes: 1218507_._3_._peg_._1970, 1218507_._3_._peg_._893, 1218507_._3_._peg_._819, 1218507_._3_._peg_._642, 1218507_._3_._peg_._666, 1218507_._3_._peg_._1390, 1218507_._3_._peg_._1085, 1218507_._3_._peg_._646

Subsystem: Glycerophospholipid metabolism